One subsystem of EMBL GEMs Bosea lupini LMG 26383 CCUG 61248 R 45681, a genome-scale metabolic model of Bosea lupini LMG 26383 CCUG 61248 R 45681: 13 reactions and 25 genes.
The model file names no subsystems; reactions are grouped by the subsystem or pathway that their identifiers have in BiGG, VMH, KEGG or MetaCyc, so a group may be only a fragment of its pathway.

1. Alanyl aminopeptidase (cys-gly), EC 3.4.13.18
   Cys-Gly + H2O -> L-Cysteine + Glycine  (cytosol)
   Genes: WP_091829361.1 or WP_091830976.1 or WP_091836078.1

2. Cysteine synthase  Thiosulfate, EC 2.5.1.47, 2.5.1.49, 4.2.99.8
   O-Acetyl-L-serine + Reduced thioredoxin + Thiosulfate <-> Acetate + L-Cysteine + H+ + Sulfite + Oxidized thioredoxin  (cytosol)
   Genes: WP_091840499.1

3. Cysteine Desulfhydrase, EC 4.4.1.8
   L-Cysteine + H2O -> Hydrogen sulfide + Ammonium + Pyruvate  (cytosol)
   Genes: WP_091828478.1 or WP_091829626.1 or WP_091831066.1

4. Cysteine synthase, EC 2.5.1.65
   O-Acetyl-L-serine + Hydrogen sulfide -> Acetate + L-Cysteine + H+  (cytosol)
   Genes: WP_091830000.1 or WP_091831344.1 or WP_091834707.1 or WP_091840094.1 or WP_091840499.1

5. Cysteine synthase, EC 2.5.1.47, 2.5.1.65
   O-Acetyl-L-serine + Hydrogen sulfide -> Acetate + L-Cysteine  (cytosol)
   Genes: WP_091840499.1

6. Sulfate adenyltransferase, EC 2.7.7.4
   ATP + GTP + H2O + Sulfate -> Adenosine 5'-phosphosulfate + GDP + Phosphate + Diphosphate  (cytosol)
   Genes: WP_091835259.1 or (WP_091829309.1 and WP_091829311.1) or (WP_091829311.1 and WP_091835338.1)

7. Adenylyl-sulfate kinase, EC 2.7.1.25
   Adenosine 5'-phosphosulfate + ATP -> ADP + H+ + 3'-Phosphoadenylyl sulfate  (cytosol)
   Genes: WP_091829509.1

8. Phosphoadenylyl-sulfate reductase (thioredoxin), EC 1.8.4.8
   3'-Phosphoadenylyl sulfate + Reduced thioredoxin -> 2 H+ + Adenosine 3',5'-bisphosphate + Sulfite + Oxidized thioredoxin  (cytosol)
   Genes: WP_091835207.1

9. 3',5'-bisphosphate nucleotidase, EC 3.1.3.7
   H2O + Adenosine 3',5'-bisphosphate -> AMP + Phosphate  (cytosol)
   Genes: WP_091829943.1 or WP_091831886.1 or WP_091839126.1

10. Phosphoadenylyl-sulfate reductase (glutaredoxin), EC 1.8.4.8
   Glutaredoxin (reduced) + 3'-Phosphoadenylyl sulfate -> Glutaredoxin (oxidized) + 2 H+ + Adenosine 3',5'-bisphosphate + Sulfite  (cytosol)
   Genes: WP_091836122.1 or WP_091836387.1

11. Serine O-acetyltransferase, EC 2.3.1.30
   Acetyl-CoA + L-Serine <-> O-Acetyl-L-serine + Coenzyme A  (cytosol)
   Genes: WP_091828667.1 or WP_091841308.1

12. O-acetyl-L-serine sulfhydrylase, EC 2.5.1.47
   O-Acetyl-L-serine + Thiosulfate -> Acetate + S-Sulfo-L-cysteine  (cytosol)
   Genes: WP_091839102.1 or WP_091840499.1

13. S-sulfo-L-cysteine sulfite lyase
   2 Reduced glutathione + S-Sulfo-L-cysteine -> L-Cysteine + Oxidized glutathione + H+ + Sulfite  (cytosol)

Subsystem: Cysteine Metabolism